Coenzyme metabolism > prenylquinone biosynthesis > accessory protein activities > accessory protein (COQ9)
Setaria viridis, MapMan bin assignment (PLAZA 5.0)

Identifier: 7.8.5.3
Parent bin: Coenzyme metabolism > prenylquinone biosynthesis > accessory protein activities

Genes assigned to this bin (1):
- LOC117838719 (uncharacterized LOC117838719)
